# RNA polymerase - Palaeococcus pacificus
KEGG pathway ppac03020
Organism: Palaeococcus pacificus (Prokaryotes > Archaea > Methanobacteriota > Palaeococcus)
Derived from the reference map by orthology, which does not show that the pathway is active here.
Class: Genetic Information Processing > Transcription

## Genes
- PAP_02710: DNA-directed RNA polymerase subunit B [K13798; EC 2.7.7.6]
- PAP_02715: DNA-directed RNA polymerase subunit A' [K03041; EC 2.7.7.6]
- PAP_02720: DNA-directed RNA polymerase subunit A'' [K03042; EC 2.7.7.6]
- PAP_01900: DNA-directed RNA polymerase subunit D [K03047; EC 2.7.7.6]
- PAP_09070: DNA-directed RNA polymerase subunit L [K03056; EC 2.7.7.6]
- PAP_00790: DNA-directed RNA polymerase subunit E' [K03049; EC 2.7.7.6]
- PAP_03520: hypothetical protein [K03051; EC 2.7.7.6]
- rpoH (PAP_02705): DNA-directed RNA polymerase subunit H [K03053; EC 2.7.7.6]
- PAP_01935: DNA-directed RNA polymerase subunit K [K03055; EC 2.7.7.6]
- PAP_01925: DNA-directed RNA polymerase subunit N [K03058; EC 2.7.7.6]
- PAP_02085: DNA-directed RNA polymerase subunit P [K03059; EC 2.7.7.6]
